One subsystem of EMBL GEMs Caryophanon tenue DSM 14152, a genome-scale metabolic model of Caryophanon tenue DSM 14152: 6 reactions and 7 genes.
The model file names no subsystems; reactions are grouped by the subsystem or pathway that their identifiers have in BiGG, VMH, KEGG or MetaCyc, so a group may be only a fragment of its pathway.

1. Acetyl CoA C acyltransferase  decanoyl CoA, EC 2.3.1.16
   Acetyl-CoA + Decanoyl CoA ⇌ 3-Oxododecanoyl-CoA + Coenzyme A  (cytosol)
   Genes: WP_066544796.1

2. Acetyl CoA C acyltransferase  dodecanoyl CoA
   Acetyl-CoA + Dodecanoyl CoA n C120CoA ⇌ 3-Oxotetradecanoyl-CoA + Coenzyme A  (cytosol)
   Genes: WP_066544796.1

3. Acyl CoA dehydrogenase  2 methylbutnoyl CoA, EC 1.3.99.2
   O2 + 2 2-Methylbutanoyl-CoA → 2 H2O + 2 Trans-2-Methylbut-2-enoyl-CoA  (cytosol)
   Genes: WP_066544794.1 or WP_066545284.1 or WP_066546718.1

4. Acyl CoA dehydrogenase  decanoyl CoA, EC 1.1.1, 1.3.99.3
   Nicotinamide adenine dinucleotide + Decanoyl CoA ⇌ Trans-Dec-2-enoyl-CoA + H+ + Nicotinamide adenine dinucleotide - reduced  (cytosol)
   Genes: WP_066547019.1 or WP_066547022.1

5. Acyl CoA dehydrogenase  dodecanoyl CoA
   Nicotinamide adenine dinucleotide + Dodecanoyl CoA n C120CoA ⇌ H+ + Nicotinamide adenine dinucleotide - reduced + Trans Dodec 2 enoyl CoA  (cytosol)
   Genes: WP_066547019.1 or WP_066547022.1

6. 3 hydroxyacyl CoA dehydrogenase
   Nicotinamide adenine dinucleotide + 3-Hydroxy-2-methylpropanoate → H+ + Nicotinamide adenine dinucleotide - reduced + S Methylmalonate semialdehyde  (cytosol)
   Genes: WP_066544798.1

Subsystem: Lipids